A KEGG organism pathway
Organism: Vidua chalybeata (village indigobird) (Eukaryotes > Animals > Birds > Passeriformes)
Genes are placed on KEGG's reference pathway by orthology. The organism may not use every step.
Only part of this genome's gene assignments is listed here.

Interactions and regulation (reference wiring, genes placed by orthology):
- SUGT1 activates NOD1.
- NOD1 activates ATG16L1 and RIPK2.
- ATG16L1 binds ATG5.
- ATG16L1 activates GABARAPL1 group (GABARAPL1, GABARAPL2, GABARAP, MAP1LC3B, MAP1LC3A).
- ATG5 activates GABARAPL1 group.
- RIPK2 activates IKBKG.
- IKBKG binds CHUK/IKBKB.
- CHUK/IKBKB phosphorylates NFKBIA.
- NFKBIA dissociates from NFKB1.
- NFKB1 activates 128800990 [IL1B], IL18, IL6, 128787004 [IL8], 128798189 [CCL5] and 128793105 [CAMP].
- RIPK2 activates TAB1/TAB2/TAB3 and TRAF3.
- TAB1/TAB2/TAB3 binds MAP3K7.
- MAP3K7 activates CHUK/IKBKB, MAPK1, MAPK10/MAPK8/MAPK9 and MAPK12 group (MAPK12, MAPK11, MAPK13, MAPK14) by phosphorylation.
- MAPK1 activates JUN by phosphorylation.
- JUN activates 128800990 [IL1B], IL18, IL6, 128787004 [IL8], 128798189 [CCL5] and 128793105 [CAMP].
- MAPK12 group activates JUN by phosphorylation.
- MAPK10/MAPK8/MAPK9 activates JUN by phosphorylation.
- XIAP activates RIPK2 by ubiquitination.
- 128783552 [BIRC2_3] activates RIPK2 by ubiquitination.
- CARD9 activates RIPK2.
- TRAF2/TRAF5/TRAF6 activates RIPK2.
- TNFAIP3 activates RIPK2.
- NLRX1 inhibits MAVS.
- MAVS activates TRAF3.
- PLCB4/PLCB1/PLCB2 activates D-myo-Inositol 1,4,5-trisphosphate.
- D-myo-Inositol 1,4,5-trisphosphate activates ITPR1/ITPR2.
- ITPR1/ITPR2 activates Calcium cation.
- IFNAR2 activates JAK1.
- JAK1 activates STAT1.
- NAMPT activates CYBB.
- CYBB binds 128793375 [CYBA].
- L-Homocysteine activates CYBB.
- DHX33 binds MAVS.
- MAVS binds MFN1/MFN2.
- MYD88 activates IRAK4.
- IRAK4 binds TRAF6.
- IRAK4 activates IKBKG.
- NFKBIA activates NFKB1 by dissociation.
- TRAF6 binds IKBKG.
- RHOA activates PKN2.
- TBK1 activates NFKB1.

Genes:
- CTSB (128785626): cathepsin B [K01363; EC 3.4.22.1]
- BCL2 (128797068): apoptosis regulator Bcl-2 [K02161]
- FADD (128789432): FAS-associated death domain protein [K02373]
- NFKB1 (128787060): nuclear factor NF-kappa-B p105 subunit [K02580]
- TRAF2 (128798683): TNF receptor-associated factor 2 [K03173; EC 2.3.2.27]
- TRAF3 (128789210): TNF receptor-associated factor 3 [K03174]
- TRAF6 (128789782): TNF receptor-associated factor 6 [K03175; EC 2.3.2.27]
- PANX1 (128784706): pannexin 1 [K03443]
- NAMPT (128788560): nicotinamide phosphoribosyltransferase [K03462; EC 2.4.2.12]
- TXN2 (128787851): thioredoxin [K03671]
- MAPK1 (128796975): mitogen-activated protein kinase 1/3 [K04371; EC 2.7.11.24]
- TAB1 (128787787): TAK1-binding protein 1 [K04403]
- TAB2 (128785938): TAK1-binding protein 2 [K04404]
- MAP3K7 (128785002): mitogen-activated protein kinase kinase kinase 7 [K04427; EC 2.7.11.25]
- MAPK10 (128787147): mitogen-activated protein kinase 8/9/10 (c-Jun N-terminal kinase) [K04440; EC 2.7.11.24]
- MAPK8 (128791294): mitogen-activated protein kinase 8/9/10 (c-Jun N-terminal kinase) [K04440; EC 2.7.11.24]
- MAPK9 (128795930): mitogen-activated protein kinase 8/9/10 (c-Jun N-terminal kinase) [K04440; EC 2.7.11.24]
- MAPK12 (128787726): p38 MAP kinase [K04441; EC 2.7.11.24]
- MAPK11 (128787727): p38 MAP kinase [K04441; EC 2.7.11.24]
- MAPK13 (128799516): p38 MAP kinase [K04441; EC 2.7.11.24]
- MAPK14 (128799517): p38 MAP kinase [K04441; EC 2.7.11.24]
- JUN (128791995): transcription factor AP-1 [K04448]
- CHUK (128791441): inhibitor of nuclear factor kappa-B kinase subunit alpha [K04467; EC 2.7.11.10]
- RHOA (128794014): Ras homolog gene family, member A [K04513]
- 128800990: interleukin 1 beta [K04519]
- BCL2L1 (128796791): Bcl-2-like 1 (apoptosis regulator Bcl-X) [K04570]
- XIAP (128795245): E3 ubiquitin-protein ligase XIAP [K04725; EC 2.3.2.27]
- MYD88 (128797427): myeloid differentiation primary response protein MyD88 [K04729]
- IRAK4 (128787813): interleukin-1 receptor-associated kinase 4 [K04733; EC 2.7.11.1]
- NFKBIA (128789094): NF-kappa-B inhibitor alpha [K04734]
- ITPR1 (128793998): inositol 1,4,5-triphosphate receptor type 1 [K04958]
- ITPR2 (128787803): inositol 1,4,5-triphosphate receptor type 2 [K04959]
- TRPM7 (128794772): transient receptor potential cation channel subfamily M member 7 [K04982; EC 2.7.11.1]
- IFNAR2 (128782754): interferon receptor 2 [K05131]
- IL6 (128783427): interleukin 6 [K05405]
- TBK1 (128788206): TANK-binding kinase 1 [K05410; EC 2.7.11.10]
- IL18 (128799233): interleukin 18 [K05482]
- TICAM1 (128800484): toll-like receptor adapter molecule 1 [K05842]
- PLCB4 (128785287): phosphatidylinositol phospholipase C, beta [K05858; EC 3.1.4.11]
- PLCB1 (128785345): phosphatidylinositol phospholipase C, beta [K05858; EC 3.1.4.11]
- PLCB2 (128789014): phosphatidylinositol phospholipase C, beta [K05858; EC 3.1.4.11]
- VDAC1 (128795537): voltage-dependent anion channel protein 1 [K05862]
- MFN2 (128799030): mitofusin 2 [K06030; EC 3.6.5.-]
- PRKCD (128794300): novel protein kinase C delta type [K06068; EC 2.7.11.13]
- YWHAE (128797987): 14-3-3 protein epsilon [K06630]
- IKBKB (128800921): inhibitor of nuclear factor kappa-B kinase subunit beta [K07209; EC 2.7.11.10]
- IKBKG (128801835): inhibitor of nuclear factor kappa-B kinase subunit gamma [K07210]
- 128793375: cytochrome b-245, alpha polypeptide [K08009]
- ATG5 (128785936): autophagy-related protein 5 [K08339]
- GABARAPL1 (128788327): GABA(A) receptor-associated protein [K08341]
- GABARAPL2 (128793410): GABA(A) receptor-associated protein [K08341]
- GABARAP (128802298): GABA(A) receptor-associated protein [K08341]
- NOD1 (128787480): nucleotide-binding oligomerization domain-containing protein 1 [K08727]
- RIPK2 (128789422): receptor-interacting serine/threonine-protein kinase 2 [K08846; EC 2.7.11.1]
- TRAF5 (128786302): TNF receptor-associated factor 5 [K09849]
- 128787004: interleukin 8 [K10030]
- MAP1LC3B (128793635): microtubule-associated protein 1 light chain [K10435]
- MAP1LC3A (128796519): microtubule-associated protein 1 light chain [K10435]
- JAK1 (128792315): Janus kinase 1 [K11217; EC 2.7.10.2]
- STAT1 (128790843): signal transducer and activator of transcription 1 [K11220]
- TNFAIP3 (128786372): tumor necrosis factor, alpha-induced protein 3 [K11859; EC 3.4.19.12]
- BRCC3 (128795085): BRCA1/BRCA2-containing complex subunit 3 [K11864; EC 3.4.19.-]
- 128798189: C-C motif chemokine 5 [K12499]
- MAVS (128787618): mitochondrial antiviral-signaling protein [K12648]
- TANK (128790465): TRAF family member-associated NF-kappa-B activator [K12650]
- NLRX1 (128799251): NLR family member X1 [K12653]
- TAB3 (128784502): TAK1-binding protein 3 [K12793]
- CARD9 (128798708): caspase recruitment domain-containing protein 9 [K12794]
- SUGT1 (128784802): suppressor of G2 allele of SKP1 [K12795]
- PSTPIP1 (128794620): proline-serine-threonine phosphatase interacting protein 1 [K12804]
- 128793105: cathelicidin antimicrobial peptide [K13916]
- VDAC2 (128791282): voltage-dependent anion channel protein 2 [K15040]
- VDAC3 (128800926): voltage-dependent anion channel protein 3 [K15041]
- 128783552: baculoviral IAP repeat-containing protein 2/3 [K16060]
- DNM1L (128787719): dynamin 1-like protein [K17065; EC 3.6.5.5]
- DHX33 (128798011): ATP-dependent RNA helicase DHX33 [K17820; EC 5.6.2.6]
- ATG16L1 (128793096): autophagy-related protein 16-1 [K17890]
- MCU (128791471): calcium uniporter protein, mitochondrial [K20858]
- TP53BP1 (128794605): tumor suppressor p53-binding protein 1 [K20915]
- MFN1 (128793011): mitofusin 1 [K21356; EC 3.6.5.-]
- CYBB (128783788): NADPH oxidase 2 [K21421; EC 1.-.-.-]
- PKN2 (128792090): serine/threonine-protein kinase N2 [K23691; EC 2.7.11.13]

The pathway described above: NOD-like receptor signaling pathway - Vidua chalybeata (village indigobird)
KEGG pathway vcha04621
Class: Organismal Systems > Immune system
